Galactose metabolism - Erysipelothrix inopinata
KEGG pathway eio00052
Organism: Erysipelothrix inopinata (Prokaryotes > Bacteria > other Bacillota > Erysipelothrix)
Genes are placed on KEGG's reference pathway by orthology. The organism may not use every step.
Class: Metabolism > Carbohydrate metabolism

## Galactose degradation, Leloir pathway, galactose => alpha-D-glucose-1P (module M00632, partly present)
Step 1: D-Galactose <=> alpha-D-Galactose (R10619, EC 5.1.3.3). Catalysed by aldose 1-epimerase: H9L01_01005, H9L01_06570.
Step 2: alpha-D-Galactose => alpha-D-Galactose 1-phosphate. ATP + alpha-D-Galactose <=> ADP + alpha-D-Galactose 1-phosphate (R01092, EC 2.7.1.6). Catalysed by galactokinase: H9L01_06565.
Step 3: alpha-D-Galactose 1-phosphate + UDP-glucose <=> UDP-alpha-D-galactose + D-Glucose 1-phosphate. Reaction R00955. No gene is listed for this step.
Step 4: UDP-alpha-D-galactose <=> UDP-glucose. UDP-glucose <=> UDP-alpha-D-galactose (R00291, EC 5.1.3.2). Catalysed by UDP-glucose 4-epimerase: galE (H9L01_07745).

## Further reactions
- D-Tagatose 6-phosphate <=> D-Tagatose 1,6-bisphosphate. D-Tagatose 6-phosphate + ATP <=> D-Tagatose 1,6-bisphosphate + ADP (R03236, EC 2.7.1.11). Catalysed by 6-phosphofructokinase 1: pfkA (H9L01_08885); ATP-dependent phosphofructokinase / diphosphate-dependent phosphofructokinase: H9L01_00225.
- D-Tagatose 6-phosphate <=> D-Tagatose 1,6-bisphosphate. CTP + D-Tagatose 6-phosphate <=> CDP + D-Tagatose 1,6-bisphosphate (R03237, EC 2.7.1.11). Catalysed by 6-phosphofructokinase 1: pfkA.
- D-Tagatose 6-phosphate <=> D-Tagatose 1,6-bisphosphate. UTP + D-Tagatose 6-phosphate <=> UDP + D-Tagatose 1,6-bisphosphate (R03238, EC 2.7.1.11). Catalysed by 6-phosphofructokinase 1: pfkA.
- D-Tagatose 6-phosphate <=> D-Tagatose 1,6-bisphosphate. ITP + D-Tagatose 6-phosphate <=> IDP + D-Tagatose 1,6-bisphosphate (R03239, EC 2.7.1.11). Catalysed by 6-phosphofructokinase 1: pfkA.
- Lactose => alpha-D-Glucose + D-Galactose. Lactose + H2O <=> alpha-D-Glucose + D-Galactose (R01678, EC 3.2.1.23). Catalysed by beta-galactosidase: H9L01_06555.
- alpha-D-Glucose <=> alpha-D-Glucose 6-phosphate. ATP + alpha-D-Glucose <=> ADP + alpha-D-Glucose 6-phosphate (R01786, EC 2.7.1.2). Catalysed by glucokinase: H9L01_08875, H9L01_01140.
- Galactan => D-Galactose. Galactan + H2O <=> D-Galactose + Galactan (R01105, EC 3.2.1.23). Catalysed by beta-galactosidase: H9L01_06555.
- D-Glucose 1-phosphate <=> alpha-D-Glucose 6-phosphate (R00959, EC 5.4.2.2). Catalysed by phosphoglucomutase: H9L01_03465.
